Organism: Lotus japonicus
Source: MapMan bin assignment (MapMan store resource 543)

Genes assigned to this bin (1):
- lotjagi1g1v0443700

MapMan bin: Protein homeostasis > protein quality control > ER Quality Control (ERQC) machinery > BiP chaperone system > co-chaperone (ERdj3a)
Identifier: 19.1.1.2.2
Parent bin: Protein homeostasis > protein quality control > ER Quality Control (ERQC) machinery > BiP chaperone system
